Dimethylallyl diphosphate biosynthesis in Nesterenkonia salmonea

Class: Isoprenoid biosynthesis. Proteins placed by automatic annotation (unreviewed entries).

Sub-pathway: dimethylallyl diphosphate from (2E)-4-hydroxy-3-methylbutenyl diphosphate
Step 1 of 1: 4-hydroxy-3-methylbut-2-enyl diphosphate reductase (EC 1.17.7.4). Genes: ispH (FEF26_14220, A0A5R9B7B0)
  isopentenyl diphosphate + 2 oxidized [2Fe-2S]-[ferredoxin] + H2O = (2E)-4-hydroxy-3-methylbut-2-enyl diphosphate + 2 reduced [2Fe-2S]-[ferredoxin] + 2 H(+) [RHEA:24488]
  dimethylallyl diphosphate + 2 oxidized [2Fe-2S]-[ferredoxin] + H2O = (2E)-4-hydroxy-3-methylbut-2-enyl diphosphate + 2 reduced [2Fe-2S]-[ferredoxin] + 2 H(+) [RHEA:24825]

Sub-pathway: dimethylallyl diphosphate from isopentenyl diphosphate
Step 1 of 1: isopentenyl-diphosphate Delta-isomerase (EC 5.3.3.2). Genes: idi (FEF26_05580, A0A5R9BDU4)
  isopentenyl diphosphate = dimethylallyl diphosphate [RHEA:23284]
